Organism: Brassica oleracea
Source: MapMan bin assignment (PLAZA 5.0)

Genes assigned to this bin (6):
BolC1t04038H, BolC1t05740H, BolC4t21674H, BolC5t29029H, BolC6t39056H, BolC8t46901H

MapMan bin: Phytohormone action > ethylene > perception and signal transduction > receptor protein (ETR/ERS)
Identifier: 11.5.2.1
Parent bin: Phytohormone action > ethylene > perception and signal transduction
